MapMan bin: Phytohormone action > signalling peptides > NCRP (non-cysteine-rich-peptide) category > TDL-peptide activity > TDL-precursor polypeptide
Species: Miscanthus sinensis
Database: MapMan bin assignment (PLAZA 5.0)
Identifier: 11.10.1.7.1
Parent bin: Phytohormone action > signalling peptides > NCRP (non-cysteine-rich-peptide) category > TDL-peptide activity

Genes assigned to this bin (7):
- Misin17G028800
- Misin14G085600
- Misin15G106100
- Misin01G230700
- MisinT445300
- Misin04G060700
- Misin02G222900
